Cytoskeleton organisation > microtubular network > microtubule Tubulin heterodimer formation > gamma-Tubulin Ring Complex (gamma-TuRC) > gamma tubulin component TUG1
Hordeum vulgare, MapMan bin assignment (PLAZA 5.0)

Identifier: 20.1.2.1.1
Parent bin: Cytoskeleton organisation > microtubular network > microtubule Tubulin heterodimer formation > gamma-Tubulin Ring Complex (gamma-TuRC)

Genes assigned to this bin (1):
- Horvu_MOREX_1H01G151000
